Cell cycle organisation > mitosis and meiosis > chromosome segregation > centromere assembly and maintenance > chromosome passenger complex (CPC)
Zea mays, MapMan bin assignment (PLAZA 5.0)

Identifier: 13.3.2.2.1
Parent bin: Cell cycle organisation > mitosis and meiosis > chromosome segregation > centromere assembly and maintenance
Child terms with annotated genes: Cell cycle organisation > mitosis and meiosis > chromosome segregation > centromere assembly and maintenance > chromosome passenger complex (CPC) > kinase component beta-AURORA (1); Cell cycle organisation > mitosis and meiosis > chromosome segregation > centromere assembly and maintenance > chromosome passenger complex (CPC) > component INCENP/WYRD (1); Cell cycle organisation > mitosis and meiosis > chromosome segregation > centromere assembly and maintenance > chromosome passenger complex (CPC) > component BORR (1)

Cell cycle organisation > mitosis and meiosis > chromosome segregation > centromere assembly and maintenance > chromosome passenger complex (CPC) > kinase component beta-AURORA (1):
- AUR3_0

Cell cycle organisation > mitosis and meiosis > chromosome segregation > centromere assembly and maintenance > chromosome passenger complex (CPC) > component INCENP/WYRD (1):
- LOC103632907 (uncharacterized LOC103632907)

Cell cycle organisation > mitosis and meiosis > chromosome segregation > centromere assembly and maintenance > chromosome passenger complex (CPC) > component BORR (1):
- LOC100274234 (uncharacterized LOC100274234)
